glucose fermentation to lactate II

Organism: Sorghum bicolor
Source: SorghumCyc 1.0.1 (computationally predicted pathway/genome database)

Identifier: P124-PWY
Synonyms: bifidum fermentation; bifidum pathway
Pathway class: Fermentation; Sugars
Linked pathways: fructose-6-phosphate -> sucrose degradation IV (sucrose phosphorylase)
Expected taxonomic range: Actinobacteria
Evidence: computational

Reactions in order:
1. β-D-glucose + ATP => β-D-glucose-6-phosphate + ADP (EC 2.7.1.1; R81-RXN)
   enzyme: anthranilate N-benzoyltransferase protein 2, putative, expressed, encoded by Sb03g005810.1 (SB03G005810.1), Sb03g005840.1 (SB03G005840.1), Sb03g005860.1 (SB03G005860.1), Sb03g005870.1 (SB03G005870.1), Sb03g005880.1 (SB03G005880.1), Sb03g006960.1 (SB03G006960.1), Sb03g006970.1 (SB03G006970.1), Sb02g022082.1 (SB02G022082.1), Sb02g022440.1 (SB02G022440.1), Sb02g024990.1 (SB02G024990.1), Sb02g025010.1 (SB02G025010.1), Sb02g031580.1 (SB02G031580.1), Sb01g011860.1 (SB01G011860.1), Sb1023s002010.1 (SB1023S002010.1), Sb10g001420.1 (SB10G001420.1), Sb10g001470.1 (SB10G001470.1), Sb10g005760.1 (SB10G005760.1), Sb10g005770.1 (SB10G005770.1), Sb10g005780.1 (SB10G005780.1), Sb10g008990.1 (SB10G008990.1), Sb08g006910.1 (SB08G006910.1), Sb07g021750.1 (SB07G021750.1), Sb07g021760.1 (SB07G021760.1), Sb06g015030.1 (SB06G015030.1), Sb06g021640.1 (SB06G021640.1), Sb05g019430.1 (SB05G019430.1), Sb05g024230.1 (SB05G024230.1), Sb05g027506.1 (SB05G027506.1), Sb04g023575.1 (SB04G023575.1), Sb04g025760.1 (SB04G025760.1), Sb04g035780.1 (SB04G035780.1), Sb03g005460.1 (SB03G005460.1)
   enzyme: HGA6, putative, expressed, encoded by Sb03g007370.1 (SB03G007370.1), Sb03g007900.1 (SB03G007900.1), Sb03g007910.1 (SB03G007910.1), Sb03g007920.1 (SB03G007920.1), Sb03g007950.1 (SB03G007950.1), Sb03g007960.1 (SB03G007960.1), Sb03g008010.1 (SB03G008010.1), Sb03g008020.1 (SB03G008020.1), Sb03g042820.1 (SB03G042820.1), Sb03g042820.2 (SB03G042820.2), Sb10g002800.1 (SB10G002800.1), Sb01g025290.1 (SB01G025290.1), Sb10g018300.1 (SB10G018300.1), Sb10g020460.1 (SB10G020460.1), Sb10g020470.1 (SB10G020470.1), Sb10g020480.1 (SB10G020480.1), Sb10g029360.1 (SB10G029360.1), Sb10g029380.1 (SB10G029380.1), Sb08g000970.1 (SB08G000970.1), Sb05g027390.1 (SB05G027390.1), Sb05g027400.1 (SB05G027400.1), Sb05g027410.1 (SB05G027410.1), Sb05g027415.1 (SB05G027415.1), Sb04g002850.1 (SB04G002850.1), Sb04g004000.1 (SB04G004000.1), Sb04g013150.1 (SB04G013150.1), Sb04g020210.1 (SB04G020210.1), Sb04g035100.1 (SB04G035100.1)
   enzyme: poly synthetase 1, putative, expressed, encoded by Sb03g013830.1 (SB03G013830.1), Sb03g013840.1 (SB03G013840.1), Sb03g013880.1 (SB03G013880.1), Sb02g009900.1 (SB02G009900.1), Sb01g022010.1 (SB01G022010.1), Sb0099s002120.1 (SB0099S002120.1), Sb01g032760.1 (SB01G032760.1)
   enzyme: auxin efflux carrier component 3a, putative, expressed, encoded by Sb03g029320.1 (SB03G029320.1), Sb03g032850.1 (SB03G032850.1), Sb03g043960.1 (SB03G043960.1), Sb02g029210.1 (SB02G029210.1), Sb02g031250.1 (SB02G031250.1), Sb10g004430.1 (SB10G004430.1), Sb10g008290.1 (SB10G008290.1), Sb10g026300.1 (SB10G026300.1), Sb09g026144.1 (SB09G026144.1), Sb07g026370.1 (SB07G026370.1), Sb05g002150.1 (SB05G002150.1), Sb04g028170.1 (SB04G028170.1), Sb04g028170.2 (SB04G028170.2)
   enzyme: hexokinase-1, putative, expressed, encoded by Sb03g033200.1 (SB03G033200.1), Sb03g034230.1 (SB03G034230.1), Sb03g045420.1 (SB03G045420.1), Sb09g005840.1 (SB09G005840.1), Sb09g018720.1 (SB09G018720.1), Sb09g026080.1 (SB09G026080.1), Sb03g003190.1 (SB03G003190.1)
   enzyme: LOB domain protein 25, putative, expressed, encoded by Sb03g035920.1 (SB03G035920.1)
   enzyme: mannitol dehydrogenase, putative, encoded by Sb02g024190.1 (SB02G024190.1), Sb02g024200.1 (SB02G024200.1), Sb02g024210.1 (SB02G024210.1), Sb02g024220.1 (SB02G024220.1), Sb10g006270.1 (SB10G006270.1), Sb10g006280.1 (SB10G006280.1), Sb10g006290.1 (SB10G006290.1), Sb10g006300.1 (SB10G006300.1), Sb10g006310.1 (SB10G006310.1), Sb08g016410.1 (SB08G016410.1), Sb07g006090.1 (SB07G006090.1), Sb06g001430.1 (SB06G001430.1), Sb06g028240.1 (SB06G028240.1), Sb04g005950.1 (SB04G005950.1), Sb04g005950.2 (SB04G005950.2)
   enzyme: cathepsin B-like cysteine proteinase 3 precursor, putative, expressed, encoded by Sb02g034490.1 (SB02G034490.1), Sb02g034490.2 (SB02G034490.2)
   enzyme: hexokinase, encoded by Sb10g026990.1 (SB10G026990.1)
   enzyme: diacylglycerol O-acyltransferase 1, putative, expressed, encoded by Sb10g012770.1 (SB10G012770.1), Sb10g012770.2 (SB10G012770.2), Sb10g012770.3 (SB10G012770.3)
   enzyme: OsGrx_C8 - glutaredoxin subgroup III, expressed, encoded by Sb08g017120.1 (SB08G017120.1), Sb08g017160.1 (SB08G017160.1)
   enzyme: potassium transporter 13, putative, expressed, encoded by Sb06g014930.1 (SB06G014930.1), Sb04g021210.1 (SB04G021210.1)
   enzyme: pectinesterase-4 precursor, putative, expressed, encoded by Sb06g018850.1 (SB06G018850.1)
   enzyme: xyloglucan galactosyltransferase KATAMARI 1, putative, expressed, encoded by Sb06g026020.1 (SB06G026020.1)
   enzyme: expressed protein, encoded by Sb04g021330.1 (SB04G021330.1)
   enzyme: cyclin-dependent kinase inhibitor 2, putative, expressed, encoded by Sb04g034040.1 (SB04G034040.1)
2. β-D-glucose-6-phosphate => fructose-6-phosphate (EC 5.3.1.9; PGLUCISOM-RXN)
   enzyme: D-xylose-proton symporter, putative, expressed, encoded by Sb03g007080.1 (SB03G007080.1), Sb03g007080.2 (SB03G007080.2), Sb03g007080.3 (SB03G007080.3), Sb03g007080.4 (SB03G007080.4), Sb03g009310.1 (SB03G009310.1), Sb03g009340.1 (SB03G009340.1), Sb03g025600.1 (SB03G025600.1), Sb03g033620.1 (SB03G033620.1), Sb01g042690.1 (SB01G042690.1), Sb02g000650.1 (SB02G000650.1), Sb02g003050.1 (SB02G003050.1), Sb02g006150.1 (SB02G006150.1), Sb02g009280.1 (SB02G009280.1), Sb02g010540.1 (SB02G010540.1), Sb01g044000.1 (SB01G044000.1), Sb01g044000.2 (SB01G044000.2), Sb01g044010.1 (SB01G044010.1), Sb02g024060.1 (SB02G024060.1), Sb02g024690.1 (SB02G024690.1), Sb02g036310.1 (SB02G036310.1), Sb02g037570.1 (SB02G037570.1), Sb02g037580.1 (SB02G037580.1), Sb02g037590.1 (SB02G037590.1), Sb01g016730.1 (SB01G016730.1), Sb0391s002020.1 (SB0391S002020.1), Sb10g002770.1 (SB10G002770.1), Sb09g007450.1 (SB09G007450.1), Sb09g021630.1 (SB09G021630.1), Sb09g021645.1 (SB09G021645.1), Sb09g022100.1 (SB09G022100.1), Sb01g050580.1 (SB01G050580.1), Sb09g028810.1 (SB09G028810.1), Sb09g028820.1 (SB09G028820.1), Sb09g028840.1 (SB09G028840.1), Sb01g029030.1 (SB01G029030.1), Sb09g029520.1 (SB09G029520.1), Sb08g016520.1 (SB08G016520.1), Sb08g016530.1 (SB08G016530.1), Sb07g004950.1 (SB07G004950.1), Sb01g031360.1 (SB01G031360.1), Sb06g000520.1 (SB06G000520.1), Sb06g015205.1 (SB06G015205.1), Sb06g018540.1 (SB06G018540.1), Sb06g018590.1 (SB06G018590.1), Sb06g018600.1 (SB06G018600.1), Sb06g018610.1 (SB06G018610.1), Sb06g018630.1 (SB06G018630.1), Sb06g021070.1 (SB06G021070.1), Sb06g022300.1 (SB06G022300.1), Sb06g023360.1 (SB06G023360.1), Sb06g033050.1 (SB06G033050.1), Sb06g033060.1 (SB06G033060.1), Sb05g003610.1 (SB05G003610.1), Sb01g050580.2 (SB01G050580.2), Sb01g034610.1 (SB01G034610.1), Sb05g023140.1 (SB05G023140.1), Sb05g025270.1 (SB05G025270.1), Sb05g025280.1 (SB05G025280.1), Sb05g025290.1 (SB05G025290.1), Sb05g025300.1 (SB05G025300.1), Sb05g025340.1 (SB05G025340.1), Sb05g025370.1 (SB05G025370.1), Sb04g004210.1 (SB04G004210.1), Sb04g010400.1 (SB04G010400.1), Sb04g023710.1 (SB04G023710.1), Sb04g036140.1 (SB04G036140.1)
   enzyme: glucose-6-phosphate isomerase, cytosolic B, putative, expressed, encoded by Sb02g027000.1 (SB02G027000.1), Sb01g006480.1 (SB01G006480.1), Sb01g006480.2 (SB01G006480.2)
   enzyme: glucose-6-phosphate isomerase, encoded by Sb10g005430.1 (SB10G005430.1), Sb07g003750.1 (SB07G003750.1), Sb06g024830.1 (SB06G024830.1), Sb04g032580.1 (SB04G032580.1)
   enzyme: N-acetyltransferase, putative, expressed, encoded by Sb04g031160.1 (SB04G031160.1), Sb04g031160.2 (SB04G031160.2)
3. phosphate + fructose-6-phosphate => H2O + D-erythrose-4-phosphate + acetylphosphate (EC 4.1.2.22; FRUCTOSE-6-PHOSPHATE-PHOSPHOKETOLASE-RXN)
   no enzyme is linked to this step in the database
4. fructose-6-phosphate + D-erythrose-4-phosphate => D-glyceraldehyde-3-phosphate + D-sedoheptulose-7-phosphate (EC 2.2.1.2; TRANSALDOL-RXN)
   enzyme: transaldolase 2, putative, expressed, encoded by Sb03g044500.1 (SB03G044500.1), Sb03g044500.2 (SB03G044500.2), Sb03g044500.3 (SB03G044500.3)
   enzyme: transaldolase, encoded by Sb07g003600.1 (SB07G003600.1)
5. D-sedoheptulose-7-phosphate + D-glyceraldehyde-3-phosphate => D-ribose-5-phosphate + D-xylulose-5-phosphate (EC 2.2.1.1; 1TRANSKETO-RXN)
   enzyme: transketolase, encoded by Sb10g002960.1 (SB10G002960.1), Sb09g020140.1 (SB09G020140.1), Sb02g005410.1 (SB02G005410.1), Sb02g005380.1 (SB02G005380.1)
   enzyme: transketolase, chloroplast precursor, putative, expressed, encoded by Sb10g002220.1 (SB10G002220.1), Sb10g002250.1 (SB10G002250.1), Sb09g005230.1 (SB09G005230.1), Sb06g004280.1 (SB06G004280.1)
6. D-ribose-5-phosphate => D-ribulose-5-phosphate (EC 5.3.1.6; RIB5PISOM-RXN)
   enzyme: monocopper oxidase-like protein SKS1 precursor, putative, expressed, encoded by Sb03g009410.1 (SB03G009410.1), Sb01g039690.1 (SB01G039690.1), Sb03g028920.1 (SB03G028920.1), Sb03g038030.1 (SB03G038030.1), Sb03g038550.1 (SB03G038550.1), Sb03g039520.1 (SB03G039520.1), Sb03g039530.1 (SB03G039530.1), Sb03g039570.1 (SB03G039570.1), Sb03g039960.1 (SB03G039960.1), Sb03g039970.1 (SB03G039970.1), Sb03g039980.1 (SB03G039980.1), Sb03g040848.1 (SB03G040848.1), Sb02g000300.1 (SB02G000300.1), Sb02g004280.1 (SB02G004280.1), Sb02g004280.2 (SB02G004280.2), Sb02g004525.1 (SB02G004525.1), Sb02g008720.1 (SB02G008720.1), Sb02g011996.1 (SB02G011996.1), Sb0012s004320.1 (SB0012S004320.1), Sb0011s005440.1 (SB0011S005440.1), Sb01g023130.1 (SB01G023130.1), Sb10g023023.1 (SB10G023023.1), Sb10g030340.1 (SB10G030340.1), Sb09g022460.1 (SB09G022460.1), Sb09g022510.1 (SB09G022510.1), Sb08g000720.1 (SB08G000720.1), Sb08g008672.1 (SB08G008672.1), Sb08g011530.1 (SB08G011530.1), Sb08g018730.1 (SB08G018730.1), Sb07g005900.1 (SB07G005900.1), Sb07g025585.1 (SB07G025585.1), Sb07g028153.1 (SB07G028153.1), Sb05g000680.1 (SB05G000680.1), Sb05g002760.1 (SB05G002760.1), Sb05g021890.1 (SB05G021890.1), Sb05g021895.1 (SB05G021895.1), Sb05g022480.1 (SB05G022480.1), Sb05g025570.1 (SB05G025570.1), Sb05g025655.1 (SB05G025655.1), Sb05g026020.1 (SB05G026020.1), Sb05g026630.1 (SB05G026630.1), Sb04g003280.1 (SB04G003280.1), Sb04g025630.1 (SB04G025630.1), Sb04g027850.1 (SB04G027850.1), Sb04g027860.1 (SB04G027860.1), Sb01g038130.1 (SB01G038130.1), Sb04g034610.1 (SB04G034610.1), Sb04g034620.1 (SB04G034620.1)
   enzyme: ribose-5-phosphate isomerase, encoded by Sb04g002450.1 (SB04G002450.1), Sb03g024040.1 (SB03G024040.1), Sb03g000480.1 (SB03G000480.1), Sb02g042220.1 (SB02G042220.1), Sb02g035600.3 (SB02G035600.3), Sb02g035600.2 (SB02G035600.2), Sb02g035600.1 (SB02G035600.1), Sb02g035590.1 (SB02G035590.1), Sb02g012320.1 (SB02G012320.1), Sb01g047500.1 (SB01G047500.1), Sb01g035370.1 (SB01G035370.1), Sb01g028700.1 (SB01G028700.1), Sb01g019850.1 (SB01G019850.1), Sb01g006250.1 (SB01G006250.1), Sb01g006240.1 (SB01G006240.1)
7. D-ribulose-5-phosphate => D-xylulose-5-phosphate (EC 5.1.3.1; RIBULP3EPIM-RXN)
   enzyme: ribulose-phosphate 3-epimerase, chloroplast precursor, putative, expressed, encoded by Sb02g029250.1 (SB02G029250.1), Sb01g045920.1 (SB01G045920.1), Sb01g045920.2 (SB01G045920.2), Sb01g045920.3 (SB01G045920.3)
8. phosphate + D-xylulose-5-phosphate => H2O + D-glyceraldehyde-3-phosphate + acetylphosphate (EC 4.1.2.9; PHOSPHOKETOLASE-RXN)
   no enzyme is linked to this step in the database
9. D-glyceraldehyde-3-phosphate + phosphate + NAD+ => 1,3-diphosphateglycerate + NADH (EC 1.2.1.12; GAPOXNPHOSPHN-RXN)
   enzyme: NAD binding, encoded by Sb03g010210.1 (SB03G010210.1)
   enzyme: expressed protein, encoded by Sb01g043800.1 (SB01G043800.1), Sb07g004990.1 (SB07G004990.1), Sb06g024570.1 (SB06G024570.1), Sb04g032920.1 (SB04G032920.1)
   enzyme: glyceraldehyde-3-phosphate dehydrogenase (phosphorylating), encoded by Sb10g027770.1 (SB10G027770.1), Sb08g020510.3 (SB08G020510.3), Sb08g020510.2 (SB08G020510.2), Sb08g020510.1 (SB08G020510.1), Sb08g017260.1 (SB08G017260.1), Sb08g004240.1 (SB08G004240.1), Sb07g025140.1 (SB07G025140.1), Sb06g030540.1 (SB06G030540.1), Sb06g025770.1 (SB06G025770.1), Sb06g014410.1 (SB06G014410.1), Sb05g027720.1 (SB05G027720.1), Sb03g006170.1 (SB03G006170.1), Sb03g004726.1 (SB03G004726.1), Sb03g004723.1 (SB03G004723.1), Sb02g040900.1 (SB02G040900.1), Sb02g031220.1 (SB02G031220.1), Sb02g030450.1 (SB02G030450.1), Sb02g009740.1 (SB02G009740.1), Sb01g049520.1 (SB01G049520.1), Sb01g040960.1 (SB01G040960.1), Sb01g031210.1 (SB01G031210.1), Sb01g027900.1 (SB01G027900.1), Sb01g004420.1 (SB01G004420.1), Sb01g000560.1 (SB01G000560.1)
   enzyme: calcium ion binding protein, putative, expressed, encoded by Sb01g024860.1 (SB01G024860.1)
   enzyme: glyceraldehyde-3-phosphate dehydrogenase A, chloroplast precursor, putative, expressed, encoded by Sb10g029860.1 (SB10G029860.1), Sb10g029860.2 (SB10G029860.2), Sb10g029870.1 (SB10G029870.1), Sb10g029870.2 (SB10G029870.2), Sb10g029870.3 (SB10G029870.3), Sb09g001600.1 (SB09G001600.1), Sb01g048470.1 (SB01G048470.1), Sb01g048470.2 (SB01G048470.2), Sb07g002220.1 (SB07G002220.1), Sb07g002220.2 (SB07G002220.2), Sb07g002220.3 (SB07G002220.3), Sb07g002220.4 (SB07G002220.4), Sb06g018880.1 (SB06G018880.1), Sb06g018880.2 (SB06G018880.2), Sb06g018880.3 (SB06G018880.3), Sb06g018880.4 (SB06G018880.4), Sb06g018880.5 (SB06G018880.5), Sb06g018880.6 (SB06G018880.6), Sb04g004750.1 (SB04G004750.1), Sb04g025120.1 (SB04G025120.1)
   enzyme: helix-loop-helix DNA-binding domain containing protein, expressed, encoded by Sb01g027411.1 (SB01G027411.1), Sb01g027416.1 (SB01G027416.1)
   enzyme: CSLH3 - cellulose synthase-like family H, expressed, encoded by Sb06g016760.1 (SB06G016760.1)
10. 1,3-diphosphateglycerate + ADP => 3-phosphoglycerate + ATP (EC 2.7.2.3; PHOSGLYPHOS-RXN)
   enzyme: 1-aminocyclopropane-1-carboxylate synthase 1, putative, encoded by Sb03g011610.1 (SB03G011610.1), Sb01g040390.1 (SB01G040390.1), Sb01g041330.1 (SB01G041330.1), Sb02g004430.1 (SB02G004430.1), Sb01g043790.1 (SB01G043790.1), Sb02g012590.1 (SB02G012590.1), Sb02g031150.1 (SB02G031150.1), Sb02g041770.1 (SB02G041770.1), Sb01g003800.1 (SB01G003800.1), Sb01g009450.1 (SB01G009450.1), Sb01g010710.1 (SB01G010710.1), Sb01g010920.1 (SB01G010920.1), Sb01g017940.1 (SB01G017940.1), Sb01g017940.2 (SB01G017940.2), Sb10g001990.1 (SB10G001990.1), Sb10g002010.1 (SB10G002010.1), Sb10g007410.1 (SB10G007410.1), Sb01g025840.1 (SB01G025840.1), Sb01g026350.1 (SB01G026350.1), Sb10g029450.1 (SB10G029450.1), Sb10g029460.1 (SB10G029460.1), Sb10g029470.1 (SB10G029470.1), Sb10g029480.1 (SB10G029480.1), Sb09g000350.1 (SB09G000350.1), Sb08g001115.1 (SB08G001115.1), Sb07g023770.1 (SB07G023770.1), Sb07g024100.1 (SB07G024100.1), Sb07g028310.1 (SB07G028310.1), Sb06g026160.1 (SB06G026160.1), Sb05g002690.1 (SB05G002690.1), Sb01g034993.1 (SB01G034993.1), Sb01g035000.1 (SB01G035000.1), Sb04g001740.1 (SB04G001740.1), Sb04g007130.1 (SB04G007130.1), Sb04g007130.2 (SB04G007130.2), Sb04g021380.1 (SB04G021380.1), Sb04g033940.1 (SB04G033940.1), Sb03g003070.1 (SB03G003070.1)
   enzyme: ATP binding protein, putative, expressed, encoded by Sb03g026320.1 (SB03G026320.1), Sb03g028370.1 (SB03G028370.1), Sb03g045920.1 (SB03G045920.1), Sb02g000790.1 (SB02G000790.1), Sb02g001095.1 (SB02G001095.1), Sb02g003740.1 (SB02G003740.1), Sb02g029540.1 (SB02G029540.1), Sb02g033370.1 (SB02G033370.1), Sb02g033760.1 (SB02G033760.1), Sb02g034060.1 (SB02G034060.1), Sb02g036460.1 (SB02G036460.1), Sb01g010150.1 (SB01G010150.1), Sb01g013120.1 (SB01G013120.1), Sb10g023200.1 (SB10G023200.1), Sb10g023880.1 (SB10G023880.1), Sb10g024200.1 (SB10G024200.1), Sb09g018900.1 (SB09G018900.1), Sb09g021260.1 (SB09G021260.1), Sb07g025880.1 (SB07G025880.1), Sb06g019790.1 (SB06G019790.1), Sb06g033430.1 (SB06G033430.1), Sb06g033430.2 (SB06G033430.2), Sb06g034070.1 (SB06G034070.1), Sb04g006690.1 (SB04G006690.1), Sb04g006690.2 (SB04G006690.2), Sb04g022660.1 (SB04G022660.1), Sb04g026765.1 (SB04G026765.1), Sb04g029530.1 (SB04G029530.1), Sb04g030430.1 (SB04G030430.1), Sb04g032530.1 (SB04G032530.1), Sb04g032540.1 (SB04G032540.1), Sb04g037100.1 (SB04G037100.1)
   enzyme: hexokinase-1, putative, expressed, encoded by Sb03g033200.1 (SB03G033200.1), Sb03g034230.1 (SB03G034230.1), Sb03g045420.1 (SB03G045420.1), Sb09g005840.1 (SB09G005840.1), Sb09g018720.1 (SB09G018720.1), Sb09g026080.1 (SB09G026080.1), Sb03g003190.1 (SB03G003190.1)
   enzyme: 4-coumarate--CoA ligase 1, putative, encoded by Sb03g035250.1 (SB03G035250.1), Sb03g035250.2 (SB03G035250.2), Sb03g042910.1 (SB03G042910.1), Sb02g001045.1 (SB02G001045.1), Sb02g001050.1 (SB02G001050.1), Sb02g020270.1 (SB02G020270.1), Sb01g046790.1 (SB01G046790.1), Sb01g046790.2 (SB01G046790.2), Sb01g047615.1 (SB01G047615.1), Sb01g016420.1 (SB01G016420.1), Sb01g016630.1 (SB01G016630.1), Sb01g048050.1 (SB01G048050.1), Sb01g048080.1 (SB01G048080.1), Sb01g048090.1 (SB01G048090.1), Sb01g048200.1 (SB01G048200.1), Sb10g009600.1 (SB10G009600.1), Sb10g009610.1 (SB10G009610.1), Sb10g010940.1 (SB10G010940.1), Sb10g012080.1 (SB10G012080.1), Sb01g048390.1 (SB01G048390.1), Sb10g026130.1 (SB10G026130.1), Sb01g027820.1 (SB01G027820.1), Sb07g007810.1 (SB07G007810.1), Sb07g022040.1 (SB07G022040.1), Sb06g016630.1 (SB06G016630.1), Sb06g032750.1 (SB06G032750.1), Sb06g033410.1 (SB06G033410.1), Sb04g001460.1 (SB04G001460.1), Sb04g005210.1 (SB04G005210.1), Sb01g037600.1 (SB01G037600.1), Sb01g037610.1 (SB01G037610.1), Sb04g031010.1 (SB04G031010.1), Sb03g000610.1 (SB03G000610.1)
   enzyme: phosphoglycerate kinase activity, encoded by Sb03g037165.1 (SB03G037165.1), Sb07g003916.1 (SB07G003916.1)
   enzyme: pentatricopeptide repeat protein PPR868-14, putative, encoded by Sb03g037820.1 (SB03G037820.1), Sb02g000820.1 (SB02G000820.1), Sb02g003000.1 (SB02G003000.1), Sb02g003670.1 (SB02G003670.1), Sb01g003150.1 (SB01G003150.1), Sb01g005310.1 (SB01G005310.1), Sb0011s003440.1 (SB0011S003440.1), Sb10g028370.1 (SB10G028370.1), Sb08g000860.1 (SB08G000860.1), Sb01g048560.1 (SB01G048560.1), Sb06g020256.1 (SB06G020256.1), Sb05g000785.1 (SB05G000785.1), Sb05g001710.1 (SB05G001710.1), Sb03g004125.1 (SB03G004125.1)
   enzyme: terpene synthase 6, putative, expressed, encoded by Sb03g041000.1 (SB03G041000.1), Sb02g005480.1 (SB02G005480.1), Sb02g005490.1 (SB02G005490.1), Sb01g050650.1 (SB01G050650.1), Sb01g015070.1 (SB01G015070.1), Sb09g000980.1 (SB09G000980.1), Sb09g000990.1 (SB09G000990.1), Sb09g001000.1 (SB09G001000.1), Sb07g002990.1 (SB07G002990.1), Sb07g003080.1 (SB07G003080.1), Sb07g004470.1 (SB07G004470.1), Sb07g004480.1 (SB07G004480.1), Sb07g004485.1 (SB07G004485.1), Sb07g004490.1 (SB07G004490.1), Sb07g005130.1 (SB07G005130.1), Sb07g020980.1 (SB07G020980.1), Sb07g025700.1 (SB07G025700.1), Sb06g001020.1 (SB06G001020.1), Sb06g001040.1 (SB06G001040.1), Sb06g002820.1 (SB06G002820.1), Sb01g032610.1 (SB01G032610.1), Sb06g031270.1 (SB06G031270.1), Sb01g034700.1 (SB01G034700.1), Sb05g019180.1 (SB05G019180.1), Sb05g019190.1 (SB05G019190.1), Sb05g019210.1 (SB05G019210.1), Sb05g019220.1 (SB05G019220.1), Sb05g019230.1 (SB05G019230.1), Sb01g035460.1 (SB01G035460.1), Sb04g001760.1 (SB04G001760.1), Sb04g001770.1 (SB04G001770.1), Sb04g001780.1 (SB04G001780.1), Sb04g001800.1 (SB04G001800.1), Sb04g001810.1 (SB04G001810.1), Sb04g001810.2 (SB04G001810.2), Sb01g039090.1 (SB01G039090.1)
   enzyme: glutamine synthetase root isozyme 3, putative, expressed, encoded by Sb01g042450.1 (SB01G042450.1)
   enzyme: phosphoglycerate kinase, chloroplast precursor, putative, expressed, encoded by Sb01g020930.1 (SB01G020930.1), Sb10g026710.1 (SB10G026710.1), Sb10g026710.2 (SB10G026710.2), Sb10g026710.3 (SB10G026710.3), Sb09g024340.1 (SB09G024340.1), Sb04g004690.1 (SB04G004690.1), Sb04g004690.2 (SB04G004690.2)
   enzyme: unnamed (annotated "biological_process"), encoded by Sb10g023510.1 (SB10G023510.1), Sb10g023550.1 (SB10G023550.1), Sb01g033330.1 (SB01G033330.1)
   enzyme: expressed protein, encoded by Sb07g019460.1 (SB07G019460.1)
   enzyme: organic anion transporter, putative, expressed, encoded by Sb06g034090.1 (SB06G034090.1)
11. 3-phosphoglycerate => 2-phosphoglycerate (EC 5.4.2.1; 3PGAREARR-RXN)
   enzyme: 2,3-bisphosphoglycerate-independent phosphoglycerate mutase, putative, expressed, encoded by Sb03g038020.1 (SB03G038020.1), Sb03g038020.2 (SB03G038020.2), Sb03g038050.1 (SB03G038050.1), Sb01g036420.1 (SB01G036420.1)
12. 2-phosphoglycerate => phosphoenolpyruvate + H2O (EC 4.2.1.11; 2PGADEHYDRAT-RXN)
   enzyme: enolase 2, putative, expressed, encoded by Sb01g040040.1 (SB01G040040.1), Sb02g023480.1 (SB02G023480.1), Sb10g002460.1 (SB10G002460.1)
   enzyme: expressed protein, encoded by Sb03g037170.1 (SB03G037170.1), Sb08g018660.1 (SB08G018660.1), Sb07g000730.1 (SB07G000730.1), Sb07g000730.2 (SB07G000730.2), Sb07g025350.1 (SB07G025350.1), Sb03g005440.1 (SB03G005440.1)
   enzyme: non-imprinted in Prader-Willi/Angelman syndrome region protein 1, putative, expressed, encoded by Sb03g041310.1 (SB03G041310.1), Sb03g041800.1 (SB03G041800.1), Sb10g030180.1 (SB10G030180.1), Sb09g020810.1 (SB09G020810.1), Sb09g021300.1 (SB09G021300.1), Sb09g025370.1 (SB09G025370.1), Sb06g034190.1 (SB06G034190.1), Sb05g006060.1 (SB05G006060.1), Sb04g020130.1 (SB04G020130.1)
   enzyme: phosphopyruvate hydratase, encoded by Sb09g028070.1 (SB09G028070.1), Sb09g026080.1 (SB09G026080.1), Sb09g018720.1 (SB09G018720.1), Sb09g005840.1 (SB09G005840.1), Sb03g045420.1 (SB03G045420.1), Sb03g034230.1 (SB03G034230.1), Sb03g033200.1 (SB03G033200.1), Sb03g003190.1 (SB03G003190.1)
   enzyme: phenylalanine ammonia-lyase, putative, encoded by Sb01g014020.1 (SB01G014020.1), Sb06g022740.1 (SB06G022740.1), Sb06g022750.1 (SB06G022750.1), Sb04g026510.1 (SB04G026510.1), Sb04g026520.1 (SB04G026520.1), Sb04g026530.1 (SB04G026530.1), Sb04g026540.1 (SB04G026540.1), Sb04g026550.1 (SB04G026550.1), Sb04g026560.1 (SB04G026560.1)
13. ADP + phosphoenolpyruvate => ATP + pyruvate (EC 2.7.1.40; PEPDEPHOS-RXN)
   enzyme: pyruvate kinase, cytosolic isozyme, putative, encoded by Sb03g011130.1 (SB03G011130.1), Sb03g033855.1 (SB03G033855.1), Sb08g002890.1 (SB08G002890.1), Sb08g002890.2 (SB08G002890.2), Sb06g032940.1 (SB06G032940.1), Sb05g002900.1 (SB05G002900.1), Sb05g008760.1 (SB05G008760.1), Sb01g036690.1 (SB01G036690.1)
   enzyme: pyruvate kinase isozyme A, chloroplast precursor, putative, expressed, encoded by Sb03g030110.1 (SB03G030110.1), Sb02g004550.1 (SB02G004550.1), Sb01g005200.1 (SB01G005200.1), Sb01g012240.1 (SB01G012240.1), Sb01g028470.1 (SB01G028470.1)
   enzyme: F-box domain containing protein, expressed, encoded by Sb09g003550.1 (SB09G003550.1)
14. NADH + pyruvate => NAD+ + L-lactate (EC 1.1.1.27; L-LACTATE-DEHYDROGENASE-RXN)
   enzyme: malate dehydrogenase, glyoxysomal precursor, putative, expressed, encoded by Sb03g029570.1 (SB03G029570.1), Sb02g040190.1 (SB02G040190.1), Sb01g006680.1 (SB01G006680.1), Sb01g006680.2 (SB01G006680.2), Sb01g006680.3 (SB01G006680.3), Sb09g029240.1 (SB09G029240.1), Sb08g022770.1 (SB08G022770.1), Sb07g021320.1 (SB07G021320.1), Sb07g021320.2 (SB07G021320.2)
   enzyme: unnamed (annotated "P341-PWY"), encoded by Sb03g043900.1 (SB03G043900.1), Sb10g025240.1 (SB10G025240.1), Sb09g028570.1 (SB09G028570.1), Sb05g007310.1 (SB05G007310.1), Sb04g005720.1 (SB04G005720.1)
   enzyme: alcohol dehydrogenase 3, putative, expressed, encoded by Sb01g044580.1 (SB01G044580.1), Sb01g044590.1 (SB01G044590.1), Sb02g039600.1 (SB02G039600.1), Sb02g039600.2 (SB02G039600.2), Sb02g039600.3 (SB02G039600.3), Sb02g039610.1 (SB02G039610.1), Sb02g039610.2 (SB02G039610.2), Sb02g039610.3 (SB02G039610.3)
   enzyme: alcohol dehydrogenase class 3, putative, expressed, encoded by Sb01g008730.1 (SB01G008730.1), Sb01g008730.2 (SB01G008730.2), Sb01g008730.3 (SB01G008730.3), Sb01g025570.1 (SB01G025570.1), Sb01g025580.1 (SB01G025580.1), Sb05g009350.1 (SB05G009350.1), Sb05g009360.1 (SB05G009360.1), Sb04g027090.1 (SB04G027090.1), Sb04g037050.1 (SB04G037050.1)
   enzyme: malate dehydrogenase, cytoplasmic, putative, expressed, encoded by Sb01g019280.1 (SB01G019280.1), Sb06g024610.1 (SB06G024610.1)
   enzyme: expressed protein, encoded by Sb10g000570.1 (SB10G000570.1), Sb04g000560.1 (SB04G000560.1), Sb04g000570.1 (SB04G000570.1)
   enzyme: rac-like GTP-binding protein 2, putative, encoded by Sb10g008380.1 (SB10G008380.1), Sb04g001690.1 (SB04G001690.1), Sb04g028280.1 (SB04G028280.1), Sb04g038620.1 (SB04G038620.1)
   enzyme: rac-like GTP-binding protein 5, putative, expressed, encoded by Sb09g007420.1 (SB09G007420.1), Sb09g025400.1 (SB09G025400.1)
   enzyme: GRV2, putative, expressed, encoded by Sb01g028220.1 (SB01G028220.1)
   enzyme: unnamed (annotated "ANAGLYCOLYSIS-PWY"), encoded by Sb04g000580.1 (SB04G000580.1), Sb04g000590.1 (SB04G000590.1)
15. ADP + acetylphosphate => ATP + acetate (EC 2.7.2.1; ACETATEKIN-RXN)
   no enzyme is linked to this step in the database
   follows step 3

Genes (583): Sb03g005810.1, Sb03g005840.1, Sb03g005860.1, Sb03g005870.1, Sb03g005880.1, Sb03g006960.1, Sb03g006970.1, Sb03g007370.1, Sb03g007900.1, Sb03g007910.1, Sb03g007920.1, Sb03g007950.1, Sb03g007960.1, Sb03g008010.1, Sb03g008020.1, Sb03g013830.1, Sb03g013840.1, Sb03g013880.1, Sb03g029320.1, Sb03g032850.1, Sb03g033200.1, Sb03g034230.1, Sb03g035920.1, Sb03g042820.1, Sb03g042820.2, Sb03g043960.1, Sb03g045420.1, Sb02g009900.1, Sb02g022082.1, Sb02g022440.1, Sb02g024190.1, Sb02g024200.1, Sb02g024210.1, Sb02g024220.1, Sb02g024990.1, Sb02g025010.1, Sb02g029210.1, Sb02g031250.1, Sb02g031580.1, Sb02g034490.1, Sb02g034490.2, Sb10g026990.1, Sb01g011860.1, Sb01g022010.1, Sb0099s002120.1, Sb1023s002010.1, Sb10g001420.1, Sb10g001470.1, Sb10g002800.1, Sb10g004430.1, Sb10g005760.1, Sb10g005770.1, Sb10g005780.1, Sb10g006270.1, Sb10g006280.1, Sb10g006290.1, Sb10g006300.1, Sb10g006310.1, Sb10g008290.1, Sb10g008990.1, Sb01g025290.1, Sb10g012770.1, Sb10g012770.2, Sb10g012770.3, Sb10g018300.1, Sb10g020460.1, Sb10g020470.1, Sb10g020480.1, Sb10g026300.1, Sb10g029360.1, Sb10g029380.1, Sb09g005840.1, Sb09g018720.1, Sb09g026080.1, Sb09g026144.1, Sb08g000970.1, Sb08g006910.1, Sb08g016410.1, Sb08g017120.1, Sb08g017160.1, Sb07g006090.1, Sb07g021750.1, Sb07g021760.1, Sb07g026370.1, Sb06g001430.1, Sb06g014930.1, Sb06g015030.1, Sb06g018850.1, Sb01g032760.1, Sb06g021640.1, Sb06g026020.1, Sb06g028240.1, Sb05g002150.1, Sb05g019430.1, Sb05g024230.1, Sb05g027390.1, Sb05g027400.1, Sb05g027410.1, Sb05g027415.1, Sb05g027506.1, Sb04g002850.1, Sb04g004000.1, Sb04g005950.1, Sb04g005950.2, Sb04g013150.1, Sb04g020210.1, Sb04g021210.1, Sb04g021330.1, Sb04g023575.1, Sb04g025760.1, Sb04g028170.1, Sb04g028170.2, Sb04g034040.1, Sb04g035100.1, Sb04g035780.1, Sb03g003190.1, Sb03g005460.1, Sb03g007080.1, Sb03g007080.2, Sb03g007080.3, Sb03g007080.4, Sb03g009310.1, Sb03g009340.1, Sb03g025600.1, Sb03g033620.1, Sb01g042690.1, Sb02g000650.1, Sb02g003050.1, Sb02g006150.1, Sb02g009280.1, Sb02g010540.1, Sb01g044000.1, Sb01g044000.2, Sb01g044010.1, Sb02g024060.1, Sb02g024690.1, Sb02g027000.1, Sb02g036310.1, Sb02g037570.1, Sb02g037580.1, Sb02g037590.1, Sb10g005430.1, Sb01g006480.1, Sb01g006480.2, Sb07g003750.1, Sb06g024830.1, Sb04g032580.1, Sb01g016730.1, Sb0391s002020.1, Sb10g002770.1, Sb09g007450.1, Sb09g021630.1, Sb09g021645.1, Sb09g022100.1, Sb01g050580.1, Sb09g028810.1, Sb09g028820.1, Sb09g028840.1, Sb01g029030.1, Sb09g029520.1, Sb08g016520.1, Sb08g016530.1, Sb07g004950.1, Sb01g031360.1, Sb06g000520.1, Sb06g015205.1, Sb06g018540.1, Sb06g018590.1, Sb06g018600.1, Sb06g018610.1, Sb06g018630.1, Sb06g021070.1, Sb06g022300.1, Sb06g023360.1, Sb06g033050.1, Sb06g033060.1, Sb05g003610.1, Sb01g050580.2, Sb01g034610.1, Sb05g023140.1, Sb05g025270.1, Sb05g025280.1, Sb05g025290.1, Sb05g025300.1, Sb05g025340.1, Sb05g025370.1, Sb04g004210.1, Sb04g010400.1, Sb04g023710.1, Sb04g031160.1, Sb04g031160.2, Sb04g036140.1, Sb03g044500.1, Sb03g044500.2, Sb03g044500.3, Sb07g003600.1, Sb10g002960.1, Sb09g020140.1, Sb02g005410.1, Sb02g005380.1, Sb10g002220.1, Sb10g002250.1, Sb09g005230.1, Sb06g004280.1, Sb03g009410.1, Sb01g039690.1, Sb03g028920.1, Sb03g038030.1, Sb03g038550.1, Sb03g039520.1, Sb03g039530.1, Sb03g039570.1, Sb03g039960.1, Sb03g039970.1, Sb03g039980.1, Sb03g040848.1, Sb02g000300.1, Sb02g004280.1, Sb02g004280.2, Sb02g004525.1, Sb02g008720.1, Sb02g011996.1, Sb04g002450.1, Sb03g024040.1, Sb03g000480.1, Sb02g042220.1, Sb02g035600.3, Sb02g035600.2, Sb02g035600.1, Sb02g035590.1, Sb02g012320.1, Sb01g047500.1, Sb01g035370.1, Sb01g028700.1, Sb01g019850.1, Sb01g006250.1, Sb01g006240.1, Sb0012s004320.1, Sb0011s005440.1, Sb01g023130.1, Sb10g023023.1, Sb10g030340.1, Sb09g022460.1, Sb09g022510.1, Sb08g000720.1, Sb08g008672.1, Sb08g011530.1, Sb08g018730.1, Sb07g005900.1, Sb07g025585.1, Sb07g028153.1, Sb05g000680.1, Sb05g002760.1, Sb05g021890.1, Sb05g021895.1, Sb05g022480.1, Sb05g025570.1, Sb05g025655.1, Sb05g026020.1, Sb05g026630.1, Sb04g003280.1, Sb04g025630.1, Sb04g027850.1, Sb04g027860.1, Sb01g038130.1, Sb04g034610.1, Sb04g034620.1, Sb02g029250.1, Sb01g045920.1, Sb01g045920.2, Sb01g045920.3, Sb03g010210.1, Sb01g043800.1, Sb10g027770.1, Sb08g020510.3, Sb08g020510.2, Sb08g020510.1, Sb08g017260.1, Sb08g004240.1, Sb07g025140.1, Sb06g030540.1, Sb06g025770.1, Sb06g014410.1, Sb05g027720.1, Sb03g006170.1, Sb03g004726.1, Sb03g004723.1, Sb02g040900.1, Sb02g031220.1, Sb02g030450.1, Sb02g009740.1, Sb01g049520.1, Sb01g040960.1, Sb01g031210.1, Sb01g027900.1, Sb01g004420.1, Sb01g000560.1, Sb01g024860.1, Sb10g029860.1, Sb10g029860.2, Sb10g029870.1, Sb10g029870.2, Sb10g029870.3, Sb09g001600.1, Sb01g027411.1, Sb01g027416.1, Sb01g048470.1, Sb01g048470.2, Sb07g002220.1, Sb07g002220.2, Sb07g002220.3, Sb07g002220.4, Sb07g004990.1, Sb06g016760.1, Sb06g018880.1, Sb06g018880.2, Sb06g018880.3, Sb06g018880.4, Sb06g018880.5, Sb06g018880.6, Sb06g024570.1, Sb04g004750.1, Sb04g025120.1, Sb04g032920.1, Sb03g011610.1, Sb01g040390.1, Sb03g026320.1, Sb03g028370.1, Sb01g041330.1, Sb03g035250.1, Sb03g035250.2, Sb03g037165.1, Sb03g037820.1, Sb03g041000.1, Sb03g042910.1, Sb01g042450.1, Sb03g045920.1, Sb02g000790.1, Sb02g000820.1, Sb02g001045.1, Sb02g001050.1, Sb02g001095.1, Sb02g003000.1, Sb02g003670.1, Sb02g003740.1, Sb02g004430.1, Sb02g005480.1, Sb02g005490.1, Sb01g043790.1, Sb02g012590.1, Sb02g020270.1, Sb02g029540.1, Sb02g031150.1, Sb02g033370.1, Sb02g033760.1, Sb02g034060.1, Sb02g036460.1, Sb02g041770.1, Sb01g003150.1, Sb01g046790.1, Sb01g046790.2, Sb01g003800.1, Sb01g005310.1, Sb01g009450.1, Sb01g010150.1, Sb01g010710.1, Sb01g010920.1, Sb01g013120.1, Sb01g050650.1, Sb01g047615.1, Sb01g015070.1, Sb01g016420.1, Sb01g016630.1, Sb01g017940.1, Sb01g017940.2, Sb01g048050.1, Sb01g048080.1, Sb01g020930.1, Sb01g048090.1, Sb0011s003440.1, Sb01g048200.1, Sb10g001990.1, Sb10g002010.1, Sb10g007410.1, Sb10g009600.1, Sb10g009610.1, Sb10g010940.1, Sb10g012080.1, Sb10g023200.1, Sb10g023510.1, Sb10g023550.1, Sb10g023880.1, Sb10g024200.1, Sb01g025840.1, Sb01g048390.1, Sb10g026130.1, Sb10g026710.1, Sb10g026710.2, Sb10g026710.3, Sb10g028370.1, Sb01g026350.1, Sb10g029450.1, Sb10g029460.1, Sb10g029470.1, Sb10g029480.1, Sb09g000350.1, Sb09g000980.1, Sb09g000990.1, Sb09g001000.1, Sb01g027820.1, Sb09g018900.1, Sb09g021260.1, Sb09g024340.1, Sb08g000860.1, Sb08g001115.1, Sb07g002990.1, Sb07g003080.1, Sb07g003916.1, Sb07g004470.1, Sb07g004480.1, Sb07g004485.1, Sb07g004490.1, Sb07g005130.1, Sb07g007810.1, Sb07g019460.1, Sb07g020980.1, Sb07g022040.1, Sb07g023770.1, Sb07g024100.1, Sb07g025700.1, Sb07g025880.1, Sb01g048560.1, Sb07g028310.1, Sb06g001020.1, Sb06g001040.1, Sb06g002820.1, Sb06g016630.1, Sb01g032610.1, Sb06g019790.1, Sb06g020256.1, Sb06g026160.1, Sb01g033330.1, Sb06g031270.1, Sb06g032750.1, Sb06g033410.1, Sb06g033430.1, Sb06g033430.2, Sb06g034070.1, Sb06g034090.1, Sb05g000785.1, Sb05g001710.1, Sb05g002690.1, Sb01g034700.1, Sb05g019180.1, Sb05g019190.1, Sb05g019210.1, Sb05g019220.1, Sb05g019230.1, Sb01g034993.1, Sb01g035000.1, Sb01g035460.1, Sb04g001460.1, Sb04g001740.1, Sb04g001760.1, Sb04g001770.1, Sb04g001780.1, Sb04g001800.1, Sb04g001810.1, Sb04g001810.2, Sb04g004690.1, Sb04g004690.2, Sb04g005210.1, Sb04g006690.1, Sb04g006690.2, Sb04g007130.1, Sb04g007130.2, Sb04g021380.1, Sb04g022660.1, Sb01g037600.1, Sb01g037610.1, Sb04g026765.1, Sb04g029530.1, Sb04g030430.1, Sb04g031010.1, Sb04g032530.1, Sb04g032540.1, Sb04g033940.1, Sb04g037100.1, Sb03g000610.1, Sb03g003070.1, Sb01g039090.1, Sb03g004125.1, Sb03g038020.1, Sb03g038020.2, Sb03g038050.1, Sb01g036420.1, Sb01g040040.1, Sb03g037170.1, Sb03g041310.1, Sb03g041800.1, Sb02g023480.1, Sb09g028070.1, Sb01g014020.1, Sb10g002460.1, Sb10g030180.1, Sb09g020810.1, Sb09g021300.1, Sb09g025370.1, Sb08g018660.1, Sb07g000730.1, Sb07g000730.2, Sb07g025350.1, Sb06g022740.1, Sb06g022750.1, Sb06g034190.1, Sb05g006060.1, Sb04g020130.1, Sb04g026510.1, Sb04g026520.1, Sb04g026530.1, Sb04g026540.1, Sb04g026550.1, Sb04g026560.1, Sb03g005440.1, Sb03g011130.1, Sb03g030110.1, Sb03g033855.1, Sb02g004550.1, Sb01g005200.1, Sb01g012240.1, Sb09g003550.1, Sb01g028470.1, Sb08g002890.1, Sb08g002890.2, Sb06g032940.1, Sb05g002900.1, Sb05g008760.1, Sb01g036690.1, Sb03g029570.1, Sb03g043900.1, Sb01g044580.1, Sb01g044590.1, Sb02g039600.1, Sb02g039600.2, Sb02g039600.3, Sb02g039610.1, Sb02g039610.2, Sb02g039610.3, Sb02g040190.1, Sb01g006680.1, Sb01g006680.2, Sb01g006680.3, Sb01g008730.1, Sb01g008730.2, Sb01g008730.3, Sb01g019280.1, Sb10g000570.1, Sb10g008380.1, Sb01g025570.1, Sb01g025580.1, Sb10g025240.1, Sb09g007420.1, Sb01g028220.1, Sb09g025400.1, Sb09g028570.1, Sb09g029240.1, Sb08g022770.1, Sb07g021320.1, Sb07g021320.2, Sb06g024610.1, Sb05g007310.1, Sb05g009350.1, Sb05g009360.1, Sb04g000560.1, Sb04g000570.1, Sb04g000580.1, Sb04g000590.1, Sb04g001690.1, Sb04g005720.1, Sb04g027090.1, Sb04g028280.1, Sb04g037050.1, Sb04g038620.1
